Organism: Labedella endophytica. Proteins placed by automatic annotation (unreviewed entries).

Sub-pathway: GDP-L-fucose from GDP-alpha-D-mannose
Step 2 of 2: GDP-L-fucose synthase (EC 1.1.1.271). Genes: fcl (ELQ94_06845, A0A3S0Y0A6)
  GDP-beta-L-fucose + NADP(+) = GDP-4-dehydro-alpha-D-rhamnose + NADPH + H(+) [RHEA:18885]

Pathway: GDP-L-fucose biosynthesis via de novo pathway (nucleotide-sugar biosynthesis) in Labedella endophytica.
